A KEGG organism pathway
Organism: Arcobacter venerupis (Prokaryotes > Bacteria > Campylobacterota > Arcobacter)
Genes are placed on KEGG's reference pathway by orthology. The organism may not use every step.

Reaction sequence 1:
(1) Pyruvate + Thiamin diphosphate => 2-(alpha-Hydroxyethyl)thiamine diphosphate. Pyruvate + Thiamin diphosphate <=> 2-(alpha-Hydroxyethyl)thiamine diphosphate + CO2 (R00014, EC 1.2.4.1). Catalysed by pyruvate dehydrogenase E1 component: aceE (AVENP_1899).
(2) 2-(alpha-Hydroxyethyl)thiamine diphosphate + Enzyme N6-(lipoyl)lysine <=> [Dihydrolipoyllysine-residue acetyltransferase] S-acetyldihydrolipoyllysine + Thiamin diphosphate (R03270, EC 1.2.4.1). Catalysed by pyruvate dehydrogenase E1 component: aceE.
(3) [Dihydrolipoyllysine-residue acetyltransferase] S-acetyldihydrolipoyllysine => Acetyl-CoA + Enzyme N6-(dihydrolipoyl)lysine. Acetyl-CoA + Enzyme N6-(dihydrolipoyl)lysine <=> CoA + [Dihydrolipoyllysine-residue acetyltransferase] S-acetyldihydrolipoyllysine (R02569, EC 2.3.1.12). Catalysed by pyruvate dehydrogenase E2 component (dihydrolipoyllysine-residue acetyltransferase): aceF (AVENP_1898).
Alternative to steps 1-3: Pyruvate => Acetyl-CoA. Pyruvate + CoA + NAD+ <=> Acetyl-CoA + CO2 + NADH + H+ (R00209, EC 1.2.1.104). Catalysed by pyruvate dehydrogenase E1 component: aceE; dihydrolipoyl dehydrogenase: lpdA (AVENP_1897); pyruvate dehydrogenase E2 component (dihydrolipoyllysine-residue acetyltransferase): aceF. Alternatively: 2 Reduced ferredoxin + Acetyl-CoA + CO2 + 2 H+ <=> 2 Oxidized ferredoxin + Pyruvate + CoA (R01196, EC 1.2.7.1). Catalysed by pyruvate ferredoxin oxidoreductase alpha subunit: porA (AVENP_0235); pyruvate ferredoxin oxidoreductase beta subunit: porB (AVENP_0234); pyruvate ferredoxin oxidoreductase delta subunit: porD (AVENP_0236); pyruvate ferredoxin oxidoreductase gamma subunit: porG (AVENP_0237). Alternatively: Pyruvate + CoA + Oxidized flavodoxin <=> Acetyl-CoA + CO2 + Reduced flavodoxin (R10866, EC 1.2.8.1). Catalysed by pyruvate synthase (flavodoxin) subunit A: porA; pyruvate synthase (flavodoxin) subunit B: porB; pyruvate synthase (flavodoxin) subunit C: porG; pyruvate synthase (flavodoxin) subunit D: porD.
(4) Enzyme N6-(dihydrolipoyl)lysine <=> Enzyme N6-(lipoyl)lysine. Enzyme N6-(dihydrolipoyl)lysine + NAD+ <=> Enzyme N6-(lipoyl)lysine + NADH + H+ (R07618, EC 1.8.1.4). Catalysed by dihydrolipoyl dehydrogenase: lpdA.

Reaction sequence 2 (genes listed for only part of it):
(1) Octanoyl-[acp] => [Lipoyl-carrier protein E2]-N6-octanoyl-L-lysine. Reaction R12427. No gene is listed for this step.
(2) [Lipoyl-carrier protein E2]-N6-octanoyl-L-lysine => Enzyme N6-(dihydrolipoyl)lysine. [Lipoyl-carrier protein E2]-N6-octanoyl-L-lysine + [Fe-S] cluster scaffold protein carrying a [4Fe-4S]2+ cluster + 2 S-Adenosyl-L-methionine + 2 Reduced [2Fe-2S] ferredoxin + 8 H+ <=> Enzyme N6-(dihydrolipoyl)lysine + [Fe-S] cluster scaffold protein + 2 Hydrogen sulfide + 4 Fe2+ + 2 L-Methionine + 2 5'-Deoxyadenosine + 2 Oxidized [2Fe-2S] ferredoxin (R12423, EC 2.8.1.8). Catalysed by lipoyl synthase: lipA (AVENP_1901).
(3) From the substrate of step 1: Octanoyl-[acp] => [Glycine cleavage system H]-N6-octanoyl-L-lysine. Octanoyl-[acp] + Glycine cleavage system H <=> [Glycine cleavage system H]-N6-octanoyl-L-lysine + Acyl-carrier protein (R12428, EC 2.3.1.181). Catalysed by lipoyl(octanoyl) transferase: lplA (AVENP_1900).
(4) [Glycine cleavage system H]-N6-octanoyl-L-lysine => Dihydrolipoylprotein. [Glycine cleavage system H]-N6-octanoyl-L-lysine + [Fe-S] cluster scaffold protein carrying a [4Fe-4S]2+ cluster + 2 S-Adenosyl-L-methionine + 2 Reduced [2Fe-2S] ferredoxin + 8 H+ <=> Dihydrolipoylprotein + [Fe-S] cluster scaffold protein + 2 Hydrogen sulfide + 4 Fe2+ + 2 L-Methionine + 2 5'-Deoxyadenosine + 2 Oxidized [2Fe-2S] ferredoxin (R12424, EC 2.8.1.8). Catalysed by lipoyl synthase: lipA.

Further reactions:
Dihydrolipoylprotein <=> Lipoylprotein. Dihydrolipoylprotein + NAD+ <=> Lipoylprotein + NADH + H+ (R03815, EC 1.8.1.4). Catalysed by dihydrolipoyl dehydrogenase: lpdA.

This pathway is Lipoic acid metabolism - Arcobacter venerupis.
KEGG pathway avp00785
Class: Metabolism > Metabolism of cofactors and vitamins

Modules complete in this genome:
Pyruvate oxidation, pyruvate => acetyl-CoA (M00307)
